(R)-pantothenate biosynthesis in Rhynchosporium agropyri

Class: Cofactor biosynthesis. Proteins placed by automatic annotation (unreviewed entries).

Sub-pathway: (R)-pantoate from 3-methyl-2-oxobutanoate
Step 1 of 2: 3-methyl-2-oxobutanoate hydroxymethyltransferase (EC 2.1.2.11). Genes: RAG0_06534 (A0A1E1KHE9)
  (6R)-5,10-methylene-5,6,7,8-tetrahydrofolate + 3-methyl-2-oxobutanoate + H2O = 2-dehydropantoate + (6S)-5,6,7,8-tetrahydrofolate [RHEA:11824]

Sub-pathway: (R)-pantothenate from (R)-pantoate and beta-alanine
Step 1 of 1: pantoate--beta-alanine ligase (AMP-forming) (EC 6.3.2.1). Genes: RAG0_00509 (A0A1E1JTC5)
  (R)-pantoate + beta-alanine + ATP = (R)-pantothenate + AMP + diphosphate + H(+) [RHEA:10912]
